EMBL GEMs Neisseria arctica KH1503: Transport, Outer Membrane Porin
Organism: Neisseria arctica KH1503
63 reactions and 3 genes.
The model file names no subsystems; reactions are grouped by the subsystem or pathway that their identifiers have in BiGG, VMH, KEGG or MetaCyc, so a group may be only a fragment of its pathway.

1. Acetate transport via diffusion (extracellular to periplasm)
   Acetate [extracellular space] <=> Acetate [periplasm]
   Genes: WP_047759932.1

2. Adenine transport via diffusion (extracellular to periplasm)
   Adenine [extracellular space] <=> Adenine [periplasm]

3. L-asparagine transport via diffusion (extracellular to periplasm)
   L-Asparagine [extracellular space] <=> L-Asparagine [periplasm]

4. Butyrate transport via diffusion (extracellular to periplasm)
   Butyrate (n-C4:0) [extracellular space] <=> Butyrate (n-C4:0) [periplasm]
   Genes: WP_047759932.1

5. Calcium (Ca+2) transport via diffusion (extracellular to periplasm), EC 3.6.3.8
   Calcium [extracellular space] <=> Calcium [periplasm]
   Genes: WP_047759932.1

6. Cadmium (Cd+2) transport via diffusion (extracellular to periplasm)
   Cadmium [extracellular space] <=> Cadmium [periplasm]
   Genes: WP_047759932.1

7. Chloride (Cl-1) transport via diffusion (extracellular to periplasm)
   Chloride [extracellular space] <=> Chloride [periplasm]
   Genes: WP_047759932.1

8. CO2 transport via diffusion (extracellular to periplasm)
   CO2 [extracellular space] <=> CO2 [periplasm]
   Genes: WP_047759932.1

9. Cobalt (Co+2) transport via diffusion (extracellular to periplasm)
   Co2+ [extracellular space] <=> Co2+ [periplasm]
   Genes: WP_047759932.1

10. Copper (Cu+2) transport via diffusion (extracellular to periplasm)
   Cu2+ [extracellular space] <=> Cu2+ [periplasm]
   Genes: WP_047759932.1

11. D-arabinose transport via diffusion (extracellular to periplasm)
   D Arabinose [extracellular space] <=> D Arabinose [periplasm]
   Genes: WP_047759880.1

12. Decanoate transport via diffusion (extracellular to periplasm)
   Decanoate (n-C10:0) [extracellular space] <=> Decanoate (n-C10:0) [periplasm]

13. Ethanolamine transport via diffusion (extracellular)
   Ethanolamine [extracellular space] <=> Ethanolamine [periplasm]

14. Ethanol transport via diffusion (extracellular to periplasm)
   Ethanol [extracellular space] <=> Ethanol [periplasm]
   Genes: WP_047759932.1

15. Iron (II) transport via diffusion (extracellular to periplasm)
   Fe2+ [extracellular space] <=> Fe2+ [periplasm]
   Genes: WP_047759932.1

16. Iron (III) transport via diffusion (extracellular to periplasm)
   Fe3+ [extracellular space] <=> Fe3+ [periplasm]
   Genes: WP_047759932.1

17. Formate transport via diffusion (extracellular to periplasm)
   Formate [extracellular space] <=> Formate [periplasm]
   Genes: WP_047759932.1

18. Glycero-3-phosphocholine transport via diffusion (extracellular to periplasm)
   Sn-Glycero-3-phosphocholine [extracellular space] <=> Sn-Glycero-3-phosphocholine [periplasm]

19. Glycero-3-phosphoethanolamine transport via diffusion (extracellular to periplasm)
   Sn-Glycero-3-phosphoethanolamine [extracellular space] <=> Sn-Glycero-3-phosphoethanolamine [periplasm]

20. Glycero-3-phospho-1-inositol transport via diffusion (extracellular to periplasm)
   Sn-Glycero-3-phospho-1-inositol [extracellular space] <=> Sn-Glycero-3-phospho-1-inositol [periplasm]

21. Glycerophosphserine transport via diffusion (extracellular to periplasm)
   Glycerophosphoserine [extracellular space] <=> Glycerophosphoserine [periplasm]

22. D-glucuronat transport via diffusion (extracellular to periplasm)
   D-Glucuronate [extracellular space] <=> D-Glucuronate [periplasm]
   Genes: WP_047759932.1

23. L-glutamine transport via diffusion (extracellular to periplasm)
   L-Glutamine [extracellular space] <=> L-Glutamine [periplasm]

24. Glycerol-3-phosphate transport via diffusion (extracellular to periplasm)
   Glycerol 3-phosphate [extracellular space] <=> Glycerol 3-phosphate [periplasm]

25. Glycerol transport via diffusion (extracellular to periplasm)
   Glycerol [extracellular space] <=> Glycerol [periplasm]
   Genes: WP_047759932.1

26. H2O transport via diffusion (extracellular to periplasm)
   H2O [extracellular space] <=> H2O [periplasm]
   Genes: WP_047759932.1 or WP_082131253.1 (can also be spontaneous)

27. Hydrogen transport via diffusion (extracellular to periplasm)
   H2 [extracellular space] <=> H2 [periplasm]
   Genes: WP_047759932.1

28. Proton transport via diffusion (extracellular to periplasm)
   H+ [extracellular space] <=> H+ [periplasm]
   Genes: WP_047759932.1

29. Hexanoate transport via diffusion (extracellular to periplasm)
   Hexanoate (n-C6:0) [extracellular space] <=> Hexanoate (n-C6:0) [periplasm]

30. Hypoxanthine transport via diffusion (extracellular to periplasm)
   Hypoxanthine [extracellular space] <=> Hypoxanthine [periplasm]
   Genes: WP_047759932.1

31. L-isoleucine transport via diffusion (extracellular to periplasm)
   L-Isoleucine [extracellular space] <=> L-Isoleucine [periplasm]
   Genes: WP_047759932.1

32. Inositol transport via diffusion (extracellular to periplasm)
   Myo-Inositol [extracellular space] <=> Myo-Inositol [periplasm]

33. Potassium transport via diffusion (extracellular to periplasm)
   Potassium [extracellular space] <=> Potassium [periplasm]
   Genes: WP_047759932.1

34. L-leucine transport via diffusion (extracellular to periplasm)
   L-Leucine [extracellular space] <=> L-Leucine [periplasm]
   Genes: WP_047759932.1

35. L-lysine transport via diffusion (extracellular to periplasm)
   L-Lysine [extracellular space] <=> L-Lysine [periplasm]
   Genes: WP_047759932.1

36. Malate transport via diffusion (extracellular to periplasm)
   L-Malate [extracellular space] <=> L-Malate [periplasm]

37. Methanol transport via diffusion (extracellular to periplasm)
   Methanol [extracellular space] <=> Methanol [periplasm]
   Genes: WP_047759932.1

38. Magnesium (Mg+2) transport via diffusion (extracellular to periplasm)
   Magnesium [extracellular space] <=> Magnesium [periplasm]
   Genes: WP_047759932.1

39. Manganese (Mn+2) transport via diffusion (extracellular to periplasm)
   Mn2+ [extracellular space] <=> Mn2+ [periplasm]
   Genes: WP_047759932.1

40. Molybdate transport via diffusion (extracellular to periplasm)
   Molybdate [extracellular space] <=> Molybdate [periplasm]
   Genes: WP_047759932.1

41. Nitrious oxide transport via diffusion (extracellular to periplasm)
   Nitrous oxide [extracellular space] <=> Nitrous oxide [periplasm]

42. Sodium transport via diffusion (extracellular to periplasm)
   Sodium [extracellular space] <=> Sodium [periplasm]
   Genes: WP_047759932.1

43. Ammonia transport via diffusion (extracellular to periplasm)
   Ammonium [extracellular space] <=> Ammonium [periplasm]
   Genes: WP_047759932.1 (can also be spontaneous)

44. Nickel transport via diffusion (extracellular to periplasm)
   Nickel [extracellular space] <=> Nickel [periplasm]
   Genes: WP_047759932.1

45. Nitrite transport via diffusion (extracellular to periplasm)
   Nitrite [extracellular space] <=> Nitrite [periplasm]
   Genes: WP_047759932.1

46. Nitrate transport via diffusion (extracellular to periplasm)
   Nitrate [extracellular space] <=> Nitrate [periplasm]
   Genes: WP_047759932.1

47. Oxaloacetate transport via diffusion extracellular to periplasm, EC 5.3.2.2
   Oxaloacetate [extracellular space] <=> Oxaloacetate [periplasm]

48. Octanoate transport via diffusion (extracellular to periplasm)
   Octanoate (n-C8:0) [extracellular space] <=> Octanoate (n-C8:0) [periplasm]

49. Orotate transport via diffusion (extracellular to periplasm)
   Orotate [extracellular space] <=> Orotate [periplasm]

50. Phosphate transport via diffusion (extracellular to periplasm)
   Phosphate [extracellular space] <=> Phosphate [periplasm]
   Genes: WP_047759932.1

51. Propionate transport via diffusion
   Propionate (n-C3:0) [extracellular space] <=> Propionate (n-C3:0) [periplasm]
   Genes: WP_047759932.1

52. L-Prolinylglycine transport via diffusion (extracellular to periplasm)
   L-Prolinylglycine [extracellular space] <=> L-Prolinylglycine [periplasm]

53. Putrescine transport via diffusion (extracellular to periplasm)
   Putrescine [extracellular space] <=> Putrescine [periplasm]

54. Pyruvate transport via diffusion (extracellular to periplasm)
   Pyruvate [extracellular space] <=> Pyruvate [periplasm]
   Genes: WP_047759932.1

55. Shikimate transport via diffusion (extracellular to periplasm)
   Shikimate [extracellular space] <=> Shikimate [periplasm]

56. Sulfite transport via diffusion (extracellular to periplasm)
   Sulfite [extracellular space] <=> Sulfite [periplasm]
   Genes: WP_047759932.1

57. Sulfate transport via diffusion (extracellular to periplasm)
   Sulfate [extracellular space] <=> Sulfate [periplasm]
   Genes: WP_047759932.1

58. Spermidine transport via diffusion (extracellular to periplasm)
   Spermidine [extracellular space] <=> Spermidine [periplasm]

59. Succinate transport via diffusion (extracellular to periplasm)
   Succinate [extracellular space] <=> Succinate [periplasm]

60. L-tryptophan transport via diffusion (extracellular to periplasm)
   L-Tryptophan [extracellular space] <=> L-Tryptophan [periplasm]

61. Thiosulfate transport via diffusion (extracellular to periplasm)
   Thiosulfate [extracellular space] <=> Thiosulfate [periplasm]
   Genes: WP_047759932.1

62. L-valine transport via diffusion (extracellular to periplasm)
   L-Valine [extracellular space] <=> L-Valine [periplasm]
   Genes: WP_047759932.1

63. Zinc (Zn+2) transport via diffusion (extracellular to periplasm)
   Zinc [extracellular space] <=> Zinc [periplasm]
   Genes: WP_047759932.1